A KEGG organism pathway
Organism: Prevotella herbatica (Prokaryotes > Bacteria > Bacteroidota > Prevotella)
The steps and any description are KEGG's general ones. This genome's genes are matched to them by orthology.

[Reaction sequence 1]
Step 1: L-Glutamine => Carbamoyl phosphate. 2 ATP + L-Glutamine + HCO3- + H2O <=> 2 ADP + Orthophosphate + L-Glutamate + Carbamoyl phosphate (R00575, EC 6.3.5.5). Catalysed by carbamoyl-phosphate synthase large subunit: prwr041_00780; carbamoyl-phosphate synthase small subunit: carA (prwr041_00790).
Step 2: Carbamoyl phosphate => N-Carbamoyl-L-aspartate. Carbamoyl phosphate + L-Aspartate <=> Orthophosphate + N-Carbamoyl-L-aspartate (R01397, EC 2.1.3.2). Catalysed by aspartate carbamoyltransferase catalytic subunit: pyrB (prwr041_23620); aspartate carbamoyltransferase regulatory subunit: pyrI (prwr041_23610).
Step 3: N-Carbamoyl-L-aspartate <=> (S)-Dihydroorotate. (S)-Dihydroorotate + H2O <=> N-Carbamoyl-L-aspartate (R01993, EC 3.5.2.3). Catalysed by dihydroorotase: prwr041_05300.
Step 4: (S)-Dihydroorotate <=> Orotate. (S)-Dihydroorotate + NAD+ <=> Orotate + H+ + NADH (R01869, EC 1.3.1.14). Catalysed by dihydroorotate dehydrogenase electron transfer subunit: pyrK (prwr041_02300); dihydroorotate dehydrogenase (NAD+) catalytic subunit: pyrD (prwr041_02290).
Step 5: Orotate + 5-Phospho-alpha-D-ribose 1-diphosphate <=> Orotidine 5'-phosphate. Orotidine 5'-phosphate + Diphosphate <=> Orotate + 5-Phospho-alpha-D-ribose 1-diphosphate (R01870, EC 2.4.2.10). Catalysed by orotate phosphoribosyltransferase: pyrE (prwr041_10780).
Step 6: Orotidine 5'-phosphate => UMP. Orotidine 5'-phosphate <=> UMP + CO2 (R00965, EC 4.1.1.23). Catalysed by orotidine-5'-phosphate decarboxylase: pyrF (prwr041_24740).

[Reaction sequence 2 (genes listed for only part of it)]
Step 1: UMP <=> UDP. ATP + UMP <=> ADP + UDP (R00158, EC 2.7.4.22). Catalysed by uridylate kinase: pyrH (prwr041_19090).
Step 2: UDP <=> UTP. Reaction R00156. No gene is listed for this step.
Step 3: UTP => CTP. ATP + UTP + Ammonia <=> ADP + Orthophosphate + CTP (R00571, EC 6.3.4.2). Catalysed by CTP synthase: pyrG (prwr041_00480). Alternatively: ATP + UTP + L-Glutamine + H2O <=> ADP + Orthophosphate + CTP + L-Glutamate (R00573, EC 6.3.4.2). Catalysed by CTP synthase: pyrG.
Step 4: CTP <=> CDP. Reaction R00570. No gene is listed for this step.

[Further reactions]
- UDP => dUDP. dUDP + Thioredoxin disulfide + H2O <=> Thioredoxin + UDP (R02018, EC 1.17.4.1). Catalysed by ribonucleoside-diphosphate reductase alpha chain: prwr041_17030.
- dUTP => dUMP. dUTP + H2O <=> dUMP + Diphosphate (R02100, EC 3.6.1.23). Catalysed by dUTP diphosphatase: dut (prwr041_13900).
- dUMP => dTMP. 5,10-Methylenetetrahydrofolate + dUMP + NADPH + H+ <=> Tetrahydrofolate + dTMP + NADP+ (R06613, EC 2.1.1.148). Catalysed by thymidylate synthase (FAD): prwr041_23650.
- Uracil => UMP. UMP + Diphosphate <=> Uracil + 5-Phospho-alpha-D-ribose 1-diphosphate (R00966, EC 2.4.2.9). Catalysed by uracil phosphoribosyltransferase: upp (prwr041_10090).
- UMP => Uridine. UMP + H2O <=> Uridine + Orthophosphate (R00963, EC 3.1.3.5). Catalysed by 5'-nucleotidase: prwr041_15930; 5'/3'-nucleotidase: surE (prwr041_03640).
- Uridine => UMP. ATP + Uridine <=> ADP + UMP (R00964, EC 2.7.1.48). Catalysed by uridine kinase: udk (prwr041_05110), prwr041_10100.
- Uridine => UMP. UTP + Uridine <=> UDP + UMP (R00967). Catalysed by uridine kinase: udk, prwr041_10100.
- Uridine => UMP. GTP + Uridine <=> GDP + UMP (R00968, EC 2.7.1.48). Catalysed by uridine kinase: udk, prwr041_10100.
- Uridine => UMP. ITP + Uridine <=> IDP + UMP (R00970). Catalysed by uridine kinase: udk, prwr041_10100.
- Uridine <=> Uracil. Uridine + Orthophosphate <=> Uracil + alpha-D-Ribose 1-phosphate (R01876, EC 2.4.2.3). Catalysed by uridine phosphorylase: prwr041_23420.
- Uridine => UMP. dGTP + Uridine <=> dGDP + UMP (R01880). Catalysed by uridine kinase: udk, prwr041_10100.
- Uridine => UMP. dTTP + Uridine <=> dTDP + UMP (R02097). Catalysed by uridine kinase: udk, prwr041_10100.
- Uridine => UMP. dCTP + Uridine <=> dCDP + UMP (R02327). Catalysed by uridine kinase: udk, prwr041_10100.
- Uridine => UMP. dUTP + Uridine <=> dUDP + UMP (R02332). Catalysed by uridine kinase: udk, prwr041_10100.
- dUMP => Deoxyuridine. dUMP + H2O <=> Deoxyuridine + Orthophosphate (R02102, EC 3.1.3.5). Catalysed by 5'-nucleotidase: prwr041_15930; 5'/3'-nucleotidase: surE.
- Deoxyuridine => dUMP. ATP + Deoxyuridine <=> ADP + dUMP (R02099, EC 2.7.1.21). Catalysed by thymidine kinase: tdk (prwr041_19030).
- Deoxyuridine <=> Uracil. Deoxyuridine + Orthophosphate <=> Uracil + 2-Deoxy-D-ribose 1-phosphate (R02484, EC 2.4.2.3). Catalysed by uridine phosphorylase: prwr041_23420.
- dTMP => Thymidine. dTMP + H2O <=> Thymidine + Orthophosphate (R01569, EC 3.1.3.5). Catalysed by 5'-nucleotidase: prwr041_15930; 5'/3'-nucleotidase: surE.
- Thymidine => dTMP. ATP + Thymidine <=> ADP + dTMP (R01567, EC 2.7.1.21). Catalysed by thymidine kinase: tdk.
- dTTP => dTMP. dTTP + H2O <=> dTMP + Diphosphate (R11323, EC 3.6.1.-). Catalysed by nucleoside triphosphate pyrophosphatase: prwr041_21860.
- UTP => UMP. UTP + H2O <=> UMP + Diphosphate (R00662, EC 3.6.1.-). Catalysed by nucleoside triphosphate pyrophosphatase: prwr041_21860.
- UTP => dUTP. UTP + Formate <=> dUTP + CO2 + H2O (R11635, EC 1.1.98.6). Catalysed by ribonucleoside-triphosphate reductase (formate): prwr041_02350.
- CTP => CMP. CTP + H2O <=> CMP + Diphosphate (R00515, EC 3.6.1.-). Catalysed by nucleoside triphosphate pyrophosphatase: prwr041_21860.
- Cytidine => CMP. ATP + Cytidine <=> ADP + CMP (R00513, EC 2.7.1.48). Catalysed by uridine kinase: udk, prwr041_10100.
- CMP => Cytidine. CMP + H2O <=> Cytidine + Orthophosphate (R00511, EC 3.1.3.5). Catalysed by 5'-nucleotidase: prwr041_15930; 5'/3'-nucleotidase: surE.
- Cytidine => CMP. UTP + Cytidine <=> UDP + CMP (R00516). Catalysed by uridine kinase: udk, prwr041_10100.
- CMP <=> CDP. ATP + CMP <=> ADP + CDP (R00512, EC 2.7.4.25). Catalysed by CMP/dCMP kinase: cmk (prwr041_18070).
- CDP => dCDP. dCDP + Thioredoxin disulfide + H2O <=> Thioredoxin + CDP (R02024, EC 1.17.4.1). Catalysed by ribonucleoside-diphosphate reductase alpha chain: prwr041_17030.
- dCMP => dUMP. dCMP + H2O <=> dUMP + Ammonia (R01663, EC 3.5.4.12). Catalysed by dCMP deaminase: prwr041_20180.
- dCMP => Deoxycytidine. dCMP + H2O <=> Deoxycytidine + Orthophosphate (R01664, EC 3.1.3.5). Catalysed by 5'-nucleotidase: prwr041_15930; 5'/3'-nucleotidase: surE.
- Deoxycytidine => dCMP. ATP + Deoxycytidine <=> ADP + dCMP (R01666, EC 2.7.1.74). Catalysed by deoxyadenosine/deoxycytidine kinase: prwr041_15790, prwr041_15800.
- dCMP <=> dCDP. ATP + dCMP <=> ADP + dCDP (R01665, EC 2.7.4.25). Catalysed by CMP/dCMP kinase: cmk.
- Deoxycytidine => Deoxyuridine. Deoxycytidine + H2O <=> Deoxyuridine + Ammonia (R02485, EC 3.5.4.5). Catalysed by cytidine deaminase: prwr041_18420.
- Cytidine => CMP. GTP + Cytidine <=> GDP + CMP (R00517, EC 2.7.1.48). Catalysed by uridine kinase: udk, prwr041_10100.
- Cytidine => CMP. dATP + Cytidine <=> dADP + CMP (R01548). Catalysed by uridine kinase: udk, prwr041_10100.
- Cytidine => Uridine. Cytidine + H2O <=> Uridine + Ammonia (R01878, EC 3.5.4.5). Catalysed by cytidine deaminase: prwr041_18420.
- Cytidine => CMP. dGTP + Cytidine <=> dGDP + CMP (R02091). Catalysed by uridine kinase: udk, prwr041_10100.
- Cytidine => CMP. dCTP + Cytidine <=> dCDP + CMP (R02371). Catalysed by uridine kinase: udk, prwr041_10100.
- Cytidine => CMP. dUTP + Cytidine <=> dUDP + CMP (R02372). Catalysed by uridine kinase: udk, prwr041_10100.
- CTP => dCTP. CTP + Formate <=> dCTP + CO2 + H2O (R11636, EC 1.1.98.6). Catalysed by ribonucleoside-triphosphate reductase (formate): prwr041_02350.
- 2',3'-Cyclic UMP => 3'-UMP. 2',3'-Cyclic UMP + H2O <=> 3'-UMP (R03538, EC 3.1.4.16). Catalysed by 2',3'-cyclic-nucleotide 2'-phosphodiesterase / 3'-nucleotidase: prwr041_00980, prwr041_26460.
- 3'-UMP => Uridine. 3'-UMP + H2O <=> Uridine + Orthophosphate (R01877, EC 3.1.3.6). Catalysed by 2',3'-cyclic-nucleotide 2'-phosphodiesterase / 3'-nucleotidase: prwr041_00980, prwr041_26460; 5'/3'-nucleotidase: surE.
- 2',3'-Cyclic CMP => 3'-CMP. 2',3'-Cyclic CMP + H2O <=> 3'-CMP (R03929, EC 3.1.4.16). Catalysed by 2',3'-cyclic-nucleotide 2'-phosphodiesterase / 3'-nucleotidase: prwr041_00980, prwr041_26460.
- 3'-CMP => Cytidine. 3'-CMP + H2O <=> Cytidine + Orthophosphate (R02370, EC 3.1.3.6). Catalysed by 2',3'-cyclic-nucleotide 2'-phosphodiesterase / 3'-nucleotidase: prwr041_00980, prwr041_26460; 5'/3'-nucleotidase: surE.

Name of this pathway: Pyrimidine metabolism - Prevotella herbatica
KEGG pathway pher00240
Class: Metabolism > Nucleotide metabolism

[Modules complete in this genome]
- De novo pyrimidine biosynthesis, glutamine (+ PRPP) => UMP (M00051)
